A KEGG organism pathway
Organism: Limnobaculum parvum (Prokaryotes > Bacteria > Enterobacteria > Limnobaculum)
Derived from the reference map by orthology, which does not show that the pathway is active here.

[Reaction sequence 1]
(1) Acetyl-CoA <=> Acetyl phosphate. Acetyl-CoA + Orthophosphate <=> CoA + Acetyl phosphate (R00230, EC 2.3.1.8). Catalysed by phosphate acetyltransferase: HYN51_15335.
(2) Acetyl phosphate <=> Acetate. ATP + Acetate <=> ADP + Acetyl phosphate (R00315, EC 2.7.2.1). Catalysed by acetate kinase: HYN51_15340.

[Reaction sequence 2 (genes listed for only part of it)]
(1) Acetyl-CoA => Pyruvate. 2 Reduced ferredoxin + Acetyl-CoA + CO2 + 2 H+ <=> 2 Oxidized ferredoxin + Pyruvate + CoA (R01196, EC 1.2.7.1). Catalysed by pyruvate-ferredoxin/flavodoxin oxidoreductase: nifJ (HYN51_01095). Alternatively: Pyruvate + CoA + Oxidized flavodoxin <=> Acetyl-CoA + CO2 + Reduced flavodoxin (R10866, EC 1.2.8.1). Catalysed by pyruvate-ferredoxin/flavodoxin oxidoreductase: nifJ.
(2) Pyruvate => Phosphoenolpyruvate. ATP + Pyruvate + H2O <=> AMP + Phosphoenolpyruvate + Orthophosphate (R00199, EC 2.7.9.2). Catalysed by pyruvate, water dikinase: HYN51_01060.
(3) Phosphoenolpyruvate => Oxaloacetate. Orthophosphate + Oxaloacetate <=> H2O + Phosphoenolpyruvate + CO2 (R00345, EC 4.1.1.31). Catalysed by phosphoenolpyruvate carboxylase: HYN51_10990.
(4) Oxaloacetate => (S)-Malate. (S)-Malate + NAD+ <=> Oxaloacetate + NADH + H+ (R00342, EC 1.1.1.37). Catalysed by malate dehydrogenase: HYN51_12085.
(5) (S)-Malate <=> Fumarate. (S)-Malate <=> Fumarate + H2O (R01082, EC 4.2.1.2). Catalysed by fumarate hydratase, class I: HYN51_09100; fumarate hydratase, class II: fumC (HYN51_01535).
(6) Fumarate <=> Succinate. Quinone + Succinate <=> Hydroquinone + Fumarate (R02164, EC 1.3.5.1). Catalysed by succinate dehydrogenase flavoprotein subunit: HYN51_11220, HYN51_11805; succinate dehydrogenase iron-sulfur subunit: HYN51_11215, HYN51_11800; succinate dehydrogenase subunit C: HYN51_11210, HYN51_11795; succinate dehydrogenase subunit D: HYN51_11205, HYN51_11790.
(7) Succinate => Succinyl-CoA. ATP + Succinate + CoA <=> ADP + Orthophosphate + Succinyl-CoA (R00405, EC 6.2.1.5). Catalysed by succinyl-CoA synthetase alpha subunit: HYN51_03260; succinyl-CoA synthetase beta subunit: HYN51_03265.
(8) Succinyl-CoA => 2-Oxoglutarate. Reaction R01197. No gene is listed for this step.
(9) 2-Oxoglutarate => Isocitrate. Isocitrate + NADP+ <=> 2-Oxoglutarate + CO2 + NADPH + H+ (R00267, EC 1.1.1.42). Catalysed by isocitrate dehydrogenase: HYN51_00475.
(10) Isocitrate => cis-Aconitate. Isocitrate <=> cis-Aconitate + H2O (R01900, EC 4.2.1.3). Catalysed by aconitate hydratase: acnA (HYN51_06695); aconitate hydratase 2 / 2-methylisocitrate dehydratase: acnB (HYN51_05475).
(11) cis-Aconitate => Citrate. Citrate <=> cis-Aconitate + H2O (R01325, EC 4.2.1.3). Catalysed by aconitate hydratase: acnA; aconitate hydratase 2 / 2-methylisocitrate dehydratase: acnB.
(12) Citrate => (3S)-Citryl-CoA. Reaction R01322. No gene is listed for this step.
(13) (3S)-Citryl-CoA => Oxaloacetate + Acetyl-CoA. Reaction R00354. No gene is listed for this step.

[Further reactions]
* Acetyl-CoA => Malonyl-CoA. ATP + Acetyl-CoA + HCO3- <=> ADP + Orthophosphate + Malonyl-CoA (R00742, EC 6.4.1.2). Catalysed by acetyl-CoA carboxylase, biotin carboxylase subunit: accC (HYN51_07635); acetyl-CoA carboxylase carboxyl transferase subunit alpha: HYN51_13665; acetyl-CoA carboxylase biotin carboxyl carrier protein: HYN51_07630.
* Acetoacetyl-CoA => Acetyl-CoA. 2 Acetyl-CoA <=> CoA + Acetoacetyl-CoA (R00238, EC 2.3.1.9). Catalysed by acetyl-CoA C-acetyltransferase: HYN51_11285.
* CO2 => Formate. CO2 + Hydrogen <=> Formate (R12754, EC 1.17.98.5). Catalysed by formate dehydrogenase (hydrogenase) / hydrogen-dependent carbon dioxide reductase: HYN51_11115.
* Formate + Tetrahydrofolate => 10-Formyltetrahydrofolate. Tetrahydrofolate + Formate + ATP <=> ADP + Orthophosphate + 10-Formyltetrahydrofolate (R00943, EC 6.3.4.3). Catalysed by formate--tetrahydrofolate ligase: HYN51_01725.
* 10-Formyltetrahydrofolate => 5,10-Methenyltetrahydrofolate. 5,10-Methenyltetrahydrofolate + H2O <=> 10-Formyltetrahydrofolate + H+ (R01655, EC 3.5.4.9). Catalysed by methylenetetrahydrofolate dehydrogenase (NADP+) / methenyltetrahydrofolate cyclohydrolase: HYN51_03685.
* 5,10-Methenyltetrahydrofolate => 5,10-Methylenetetrahydrofolate. 5,10-Methylenetetrahydrofolate + NADP+ <=> 5,10-Methenyltetrahydrofolate + NADPH (R01220, EC 1.5.1.5). Catalysed by methylenetetrahydrofolate dehydrogenase (NADP+) / methenyltetrahydrofolate cyclohydrolase: HYN51_03685.
* 5,10-Methylenetetrahydrofolate => 5-Methyltetrahydrofolate. 5-Methyltetrahydrofolate + NAD+ <=> 5,10-Methylenetetrahydrofolate + NADH + H+ (R07168, EC 1.5.1.54). Catalysed by methylenetetrahydrofolate reductase (NADH): metF (HYN51_10985).
* Acetate => Acetyl-CoA. ATP + Acetate + CoA <=> AMP + Diphosphate + Acetyl-CoA (R00235, EC 6.2.1.1). Catalysed by acetyl-CoA synthetase: acs (HYN51_11565).

Name of this pathway: Carbon fixation pathways in prokaryotes - Limnobaculum parvum
KEGG pathway lpv00720
Class: Metabolism > Energy metabolism

[Modules complete in this genome]
* Phosphate acetyltransferase-acetate kinase pathway, acetyl-CoA => acetate (M00579)
